Cell cycle organisation > cytokinesis > preprophase microtubule organization > microtubule orientation regulator (CLASP)
Gossypium hirsutum, MapMan bin assignment (PLAZA 5.0)

Identifier: 13.4.1.4
Parent bin: Cell cycle organisation > cytokinesis > preprophase microtubule organization

Genes assigned to this bin (8):
Gohir.D07G208500 Gohir.A07G202300 Gohir.A07G154000 Gohir.D07G160200 Gohir.D09G053074 Gohir.A09G053900 Gohir.D08G210800 Gohir.A08G192800
